One subsystem of EMBL GEMs Muribacter muris Ackerman80 443D, a genome-scale metabolic model of Muribacter muris Ackerman80 443D: 35 reactions and 24 genes.
The model file names no subsystems; reactions are grouped by the subsystem or pathway that their identifiers have in BiGG, VMH, KEGG or MetaCyc, so a group may be only a fragment of its pathway.

- H+ [cytosol] + 2 Chloride [periplasm] => 2 Chloride [cytosol] + H+ [periplasm]. Chloride transport out via proton antiport (2:1) (periplasm), no gene assigned.
- 4 Cu+ + 4 H+ + O2 => 4 Cu2+ + 2 H2O in the periplasm. Cuprous Oxidase (Cu+1) (EC 1.16.3), encoded by WP_047977617.1.
- Cu2+ [periplasm] => Cu2+ [cytosol]. Copper transport in via permease (no H+), no gene assigned.
- ATP [cytosol] + Cu2+ [cytosol] + H2O [cytosol] => ADP [cytosol] + H+ [cytosol] + Phosphate [cytosol] + Cu2+ [periplasm]. Copper (Cu+2) ABC transporter (periplasm) (EC 3.6.3.4), encoded by WP_047977625.1.
- ATP [cytosol] + H2O [cytosol] + Fe-enterobactin [periplasm] => ADP [cytosol] + Fe-enterobactin [cytosol] + H+ [cytosol] + Phosphate [cytosol]. Fe-enterobactin transport via ABC system (periplasm) (EC 3.6.3.34), no gene assigned.
- 2 Fe-enterobactin + Reduced riboflavin => 2 Enterochelin + 2 Fe2+ + 2 H+ + Riboflavin in the cytosol. Fe-enterobactin reduction (Fe(III)-unloading), no gene assigned.
- Enterochelin + UDPglucose => H+ + UDP + Enterobactin monoglycosylated in the cytosol. Glycosyl transferase, no gene assigned.
- UDPglucose + Enterobactin monoglycosylated => H+ + UDP + Salmochelin-S4 in the cytosol. Glycosyl transferase, no gene assigned.
- Fe2+ [cytosol] + H+ [periplasm] => H+ [cytosol] + Fe2+ [periplasm]. Iron (Fe+2) transport out via proton antiport (periplasm), encoded by WP_047975987.1.
- ATP [cytosol] + H2O [cytosol] + Fe2+ [periplasm] => ADP [cytosol] + Fe2+ [cytosol] + H+ [cytosol] + Phosphate [cytosol]. Iron (II) transport via ABC system (periplasm), encoded by WP_084724221.1.
- 4 Fe2+ + 4 H+ + O2 => 4 Fe3+ + 2 H2O in the periplasm. Ferroxidase (EC 1.16.3.1), encoded by WP_047977617.1.
- ATP [cytosol] + H2O [cytosol] + Fe3+ [periplasm] => ADP [cytosol] + Fe3+ [cytosol] + H+ [cytosol] + Phosphate [cytosol]. Iron (III) transport via ABC system (periplasm to cytoplasm) (EC 3.6.3.30), encoded by WP_047976031.1 and WP_047976032.1 and WP_047976033.1.
- Enterochelin [periplasm] + H+ [periplasm] => H+ [cytosol] + Enterochelin [extracellular space]. Enterochelin transport (secretion periplasm), encoded by WP_047977162.1.
- Hg2+ [cytosol] + H+ [periplasm] => H+ [cytosol] + Hg2+ [periplasm]. Mercury (Hg+2) transport out via proton antiport (periplasm), encoded by WP_047975987.1.
- Magnesium [periplasm] => Magnesium [cytosol]. Magnesium (+2) transport in via diffusion, encoded by WP_047977573.1.
- Mn2+ [cytosol] + H+ [periplasm] => H+ [cytosol] + Mn2+ [periplasm]. Manganese (Mn+2) transport out via proton antiport (periplasm), encoded by WP_047975987.1.
- ATP [cytosol] + H2O [cytosol] + Molybdate [periplasm] => ADP [cytosol] + H+ [cytosol] + Molybdate [cytosol] + Phosphate [cytosol]. Molybdate transport via ABC system (periplasm) (EC 3.6.3.29), encoded by WP_047977901.1 and WP_047977902.1 and WP_047977903.1.
- 2 Sodium [cytosol] + 3 H+ [periplasm] => 3 H+ [cytosol] + 2 Sodium [periplasm]. Sodium proton antiporter (H:NA is 1.5) (periplasm), encoded by WP_047976259.1.
- Sodium [cytosol] + H+ [periplasm] => H+ [cytosol] + Sodium [periplasm]. Sodium transport out via proton antiport (cytoplasm to periplasm), encoded by WP_047976934.1.
- Ammonium [periplasm] <=> Ammonium [cytosol]. Ammonia reversible transport (periplasm), spontaneous (no gene).
- Nitric oxide [periplasm] <=> Nitric oxide [cytosol]. NO transport (diffusion), spontaneous (no gene).
- O2 [periplasm] <=> O2 [cytosol]. O2 transport via diffusion (periplasm), spontaneous (no gene).
- ATP [cytosol] + H2O [cytosol] + Phosphate [periplasm] => ADP [cytosol] + H+ [cytosol] + 2 Phosphate [cytosol]. Phosphate transport via ABC system (uptake, periplasm) (EC 3.6.3.27), encoded by WP_047977159.1 and WP_047977160.1 and WP_047977161.1 and WP_047977162.1.
- H+ [periplasm] + Salmochelin-S4 [periplasm] => H+ [cytosol] + Salmochelin-S4 [extracellular space]. Salmochelin S4 transport secretion periplasm, no gene assigned.
- ATP [cytosol] + H2O [cytosol] + Sulfate [periplasm] => ADP [cytosol] + H+ [cytosol] + Phosphate [cytosol] + Sulfate [cytosol]. Sulfate transport via ABC system (periplasm) (EC 3.6.3.25), encoded by WP_047977901.1 and WP_047977902.1 and WP_047977903.1.
- Cadmium [cytosol] + H+ [periplasm] => H+ [cytosol] + Cadmium [periplasm]. Cadmium (Cd+2) transport out via proton antiport (periplasm), encoded by WP_047975987.1.
- Cadmium [periplasm] => Cadmium [cytosol]. Cadmium (+2) transport in via permease (no H+), no gene assigned.
- Co2+ [cytosol] + H+ [periplasm] => H+ [cytosol] + Co2+ [periplasm]. Cobalt (Co+2) transport out via proton antiport (periplasm), encoded by WP_047975987.1.
- Co2+ [periplasm] => Co2+ [cytosol]. Cobalt transport in via permease (no H+), encoded by WP_047977573.1.
- H+ [periplasm] + Potassium [periplasm] => H+ [cytosol] + Potassium [cytosol]. Potassium transport in via proton symport (periplasm), encoded by WP_047975838.1 or (WP_047975838.1 and WP_047976876.1) or (WP_047975838.1 and WP_047977265.1) or (WP_047975838.1 and WP_047976876.1 and WP_047977265.1).
- Potassium [cytosol] + H+ [periplasm] => H+ [cytosol] + Potassium [periplasm]. Potassium transport out via proton antiport (periplasm), encoded by WP_047976482.1.
- Nickel [cytosol] + H+ [periplasm] => H+ [cytosol] + Nickel [periplasm]. Nickle (Ni+2) transport out via proton antiport (periplasm), encoded by WP_047975987.1.
- Nickel [periplasm] => Nickel [cytosol]. Nickel (+2) transport in via permease (no H+), encoded by WP_047977573.1.
- Zinc [cytosol] + H+ [periplasm] => H+ [cytosol] + Zinc [periplasm]. Zinc (Zn+2) transport out via proton antiport (periplasm), encoded by WP_047975987.1.
- ATP [cytosol] + H2O [cytosol] + Zinc [periplasm] => ADP [cytosol] + H+ [cytosol] + Phosphate [cytosol] + Zinc [cytosol]. Zinc (Zn+2) transport via ABC system (periplasm) (EC 3.6.3.5), encoded by WP_047976616.1 and WP_047976617.1 and WP_047976955.1.

Subsystem: Inorganic Ion Transport and Metabolism